Galactose metabolism - Lodderomyces beijingensis
KEGG pathway lbg00052
Organism: Lodderomyces beijingensis (Eukaryotes > Fungi > Ascomycetes > Pichiomycetes)
Genes are placed on KEGG's reference pathway by orthology. The organism may not use every step.
Class: Metabolism > Carbohydrate metabolism

UDP-Gal biosynthesis, Gal => UDP-Gal (module M00554, complete in this genome)
1. alpha-D-Galactose => alpha-D-Galactose 1-phosphate. ATP + alpha-D-Galactose <=> ADP + alpha-D-Galactose 1-phosphate (R01092, EC 2.7.1.6). Catalysed by galactokinase: GAL1 (92207963).
2. alpha-D-Galactose 1-phosphate <=> UDP-alpha-D-galactose. UDP-glucose + alpha-D-Galactose 1-phosphate <=> D-Glucose 1-phosphate + UDP-alpha-D-galactose (R00955, EC 2.7.7.12). Catalysed by UDPglucose--hexose-1-phosphate uridylyltransferase: GAL7 (92207965).

Further reactions
D-Tagatose 6-phosphate <=> D-Tagatose 1,6-bisphosphate. D-Tagatose 6-phosphate + ATP <=> D-Tagatose 1,6-bisphosphate + ADP (R03236, EC 2.7.1.11). Catalysed by 6-phosphofructokinase 1: PFK1 (92210625), PFK2 (92211165).
D-Tagatose 6-phosphate <=> D-Tagatose 1,6-bisphosphate. CTP + D-Tagatose 6-phosphate <=> CDP + D-Tagatose 1,6-bisphosphate (R03237, EC 2.7.1.11). Catalysed by 6-phosphofructokinase 1: PFK1, PFK2.
D-Tagatose 6-phosphate <=> D-Tagatose 1,6-bisphosphate. UTP + D-Tagatose 6-phosphate <=> UDP + D-Tagatose 1,6-bisphosphate (R03238, EC 2.7.1.11). Catalysed by 6-phosphofructokinase 1: PFK1, PFK2.
D-Tagatose 6-phosphate <=> D-Tagatose 1,6-bisphosphate. ITP + D-Tagatose 6-phosphate <=> IDP + D-Tagatose 1,6-bisphosphate (R03239, EC 2.7.1.11). Catalysed by 6-phosphofructokinase 1: PFK1, PFK2.
alpha-D-Glucose <=> alpha-D-Glucose 6-phosphate. ATP + alpha-D-Glucose <=> ADP + alpha-D-Glucose 6-phosphate (R01786, EC 2.7.1.1). Catalysed by hexokinase: HXK1 (92206448), GLK1 (92206802), HXK2 (92206877).
Sucrose => D-Glucose + D-Fructose. Sucrose + H2O <=> D-Fructose + D-Glucose (R00801, EC 3.2.1.10). Catalysed by oligo-1,6-glucosidase: LODBEIA_P30470 (92208243).
D-Glucose 1-phosphate <=> UDP-glucose. UTP + D-Glucose 1-phosphate <=> Diphosphate + UDP-glucose (R00289, EC 2.7.7.9). Catalysed by UTP--glucose-1-phosphate uridylyltransferase: UGP1 (92206840).
D-Glucose 1-phosphate <=> alpha-D-Glucose 6-phosphate (R00959, EC 5.4.2.2). Catalysed by phosphoglucomutase: PGM2 (92206279), LODBEIA_P32510 (92208447).

Modules complete in this genome
UDP-Gal biosynthesis, Gal => UDP-Gal (M00554)
